Organism: Phenylobacterium deserti. Proteins placed by automatic annotation (unreviewed entries).

Member: 4-hydroxybenzoate polyprenyltransferase (EC 2.5.1.39). Genes: ubiA (DJ018_02090, A0A328AQC3)
  all-trans-octaprenyl diphosphate + 4-hydroxybenzoate = 4-hydroxy-3-(all-trans-octaprenyl)benzoate + diphosphate [RHEA:27782]
Member: 2-methoxy-6-polyprenyl-1,4-benzoquinol methylase (EC 2.1.1.201); demethylmenaquinone methyltransferase (EC 2.1.1.163). Genes: ubiE (DJ018_04355, A0A328AQA8)
  a 2-methoxy-6-(all-trans-polyprenyl)benzene-1,4-diol + S-adenosyl-L-methionine = a 5-methoxy-2-methyl-3-(all-trans-polyprenyl)benzene-1,4-diol + S-adenosyl-L-homocysteine + H(+) [RHEA:28286]
  a 2-demethylmenaquinol + S-adenosyl-L-methionine = a menaquinol + S-adenosyl-L-homocysteine + H(+) [RHEA:42640]
Member: 3-demethylubiquinol 3-O-methyltransferase (EC 2.1.1.64); 2-polyprenyl-6-hydroxyphenol methylase (EC 2.1.1.222). Genes: ubiG (DJ018_01250, A0A328AQQ5)
  a 3-demethylubiquinol + S-adenosyl-L-methionine = a ubiquinol + S-adenosyl-L-homocysteine + H(+) [RHEA:44380]
  a 3-(all-trans-polyprenyl)benzene-1,2-diol + S-adenosyl-L-methionine = a 2-methoxy-6-(all-trans-polyprenyl)phenol + S-adenosyl-L-homocysteine + H(+) [RHEA:31411]
Member: 3-demethoxyubiquinol 3-hydroxylase (EC 1.14.99.60). Genes: coq7 (DJ018_00965, A0A328ASU7)
  a 5-methoxy-2-methyl-3-(all-trans-polyprenyl)benzene-1,4-diol + AH2 + O2 = a 3-demethylubiquinol + A + H2O [RHEA:50908]
Other members. Genes: DJ018_05205 (A0A328AQN9), ubiB (DJ018_04350, A0A328ARL5)

Pathway: ubiquinone biosynthesis (cofactor biosynthesis) in Phenylobacterium deserti.
